A KEGG organism pathway
Organism: Imperialibacter roseus (Prokaryotes > Bacteria > Bacteroidota > Imperialibacter)
Projected from a reference pathway through KEGG orthologs, so not all of it need apply to this organism.
Only part of this genome's gene assignments is listed here.

## Reaction sequence 1 (genes listed for only part of it)
1) D-Glucose 1-phosphate => dTDP-glucose. dTTP + D-Glucose 1-phosphate <=> Diphosphate + dTDP-glucose (R02328, EC 2.7.7.24). Catalysed by glucose-1-phosphate thymidylyltransferase: rfbA (RT717_25400).
2) dTDP-glucose => dTDP-4-oxo-6-deoxy-D-glucose. Reaction R06513.
3) dTDP-4-oxo-6-deoxy-D-glucose <=> dTDP-4-dehydro-beta-L-rhamnose (R06514, EC 5.1.3.13). Catalysed by dTDP-4-dehydrorhamnose 3,5-epimerase: rfbC (RT717_25405).
4) dTDP-4-dehydro-beta-L-rhamnose => dTDP-L-rhamnose. Reaction R02777.

This pathway is Polyketide sugar unit biosynthesis - Imperialibacter roseus.
KEGG pathway iro00523
Class: Metabolism > Metabolism of terpenoids and polyketides

## Modules complete in this genome
dTDP-L-Rha biosynthesis, Glc-1P => dTDP-L-Rha (M00793)
